A KEGG organism pathway
Organism: Vibrio ostreae (Prokaryotes > Bacteria > other Gammaproteobacteria > Vibrio)
Derived from the reference map by orthology, which does not show that the pathway is active here.
Only part of this genome's gene assignments is listed here.

Interactions and regulation (reference wiring, genes placed by orthology)
- Key: -> activation, -| inhibition, => induced expression, =| repressed expression, --- binding, -+- dissociation, ..> indirect effect, -/- lost interaction, ... state change.
- KNV97_06910 [cheR] -> KNV97_04515 [mcp]/KNV97_21085 [mcp] (methylation, inhibition)
- KNV97_04510 [cheB] -> KNV97_04515 [mcp]/KNV97_21085 [mcp] (demethylation, inhibition)
- fliN -| KNV97_04475 [cheY] (dephosphorylation)
- KNV97_04475 [cheY] ..> the complex of fliN + fliG/KNV97_08470 [fliG]
- the complex of fliN + fliG/KNV97_08470 [fliG] ..> the complex of pomA + KNV97_08360 [motB]/KNV97_14570 [motB]
- Maltose -> malE
- D-Ribose -> rbsB

Genes
- KNV97_06910: protein-glutamate O-methyltransferase [K00575; EC 2.1.1.80]
- fliG (KNV97_07350): flagellar motor switch protein FliG [K02410]
- KNV97_08470: flagellar motor switch protein FliG [K02410]
- fliN (KNV97_07390): flagellar motor switch protein FliN [K02417]
- fliN (KNV97_08435): flagellar motor switch protein FliN [K02417]
- pomA (KNV97_14575): flagellar motor protein PomA [K02556]
- KNV97_08360: OmpA family protein [K02557]
- KNV97_14570: flagellar motor protein MotB [K02557]
- KNV97_04515: methyl-accepting chemotaxis protein [K03406]
- KNV97_21085: methyl-accepting chemotaxis protein [K03406]
- KNV97_04510: chemotaxis response regulator protein-glutamate methylesterase [K03412; EC 3.1.1.61, 3.5.1.44]
- KNV97_04475: response regulator [K03413]
- KNV97_11700: chemotaxis protein [K03415]
- malE (KNV97_03550): maltose/maltodextrin transport system substrate-binding protein [K10108]
- rbsB (KNV97_05345): ribose transport system substrate-binding protein [K10439]

The pathway described above: Bacterial chemotaxis - Vibrio ostreae
KEGG pathway vos02030
Class: Cellular Processes > Cell motility
